# Protein modification > hydroxylation

Organism: Solanum lycopersicum
Source: MapMan bin assignment (MapMan store resource 539)

Protein modification > hydroxylation > prolyl hydroxylase (11):
LOC101244118, LOC101244153, LOC101245118, LOC101246711, LOC101254254, LOC101255367, LOC101259696, LOC101265933, LOC101267095, Solyc02g067530, Solyc02g087490

Identifier: 18.9
Parent bin: Protein modification
Child terms with annotated genes: Protein modification > hydroxylation > prolyl hydroxylase (11)
